Oribacterium_sp._NK2B42_[OrispNK2B42_FD]-draft (thh32/MiMiC2): L-aspartate degradation I
Organism: Oribacterium sp. NK2B42
7 reactions and 1 gene.

1. L-Aspartate:2-oxoglutarate aminotransferase, EC 2.6.1.1
   2-Oxoglutarate + L-Aspartate <=> L-Glutamate + Oxaloacetate  (cytosol)
   Genes: scaffold00003_147055_145904

2. L-Phenylalanine:2-oxoglutarate aminotransferase, EC 2.6.1.1, 2.6.1.57, 2.6.1.27
   2-Oxoglutarate + L-Phenylalanine <=> L-Glutamate + Phenylpyruvate  (cytosol)
   Genes: scaffold00003_147055_145904

3. L-Tyrosine:2-oxoglutarate aminotransferase, EC 2.6.1.1
   2-Oxoglutarate + L-Tyrosine <=> L-Glutamate + p-hydroxyphenylpyruvate  (cytosol)
   Genes: scaffold00003_147055_145904

4. L-Cysteine:2-oxoglutarate aminotransferase, EC 2.6.1.1
   2-Oxoglutarate + L-Cysteine <=> L-Glutamate + Mercaptopyruvate  (cytosol)
   Genes: scaffold00003_147055_145904

5. L-Cysteate:2-oxoglutarate aminotransferase, EC 2.6.1.1
   2-Oxoglutarate + L-Cysteate <=> L-Glutamate + 3-Sulfopyruvate  (cytosol)
   Genes: scaffold00003_147055_145904

6. 3-Sulfino-L-alanine:2-oxoglutarate aminotransferase, EC 2.6.1.1
   2-Oxoglutarate + 3-Sulfinoalanine <=> L-Glutamate + 3-Sulfinopyruvate  (cytosol)
   Genes: scaffold00003_147055_145904

7. L-erythro-4-Hydroxyglutamate:2-oxoglutarate aminotransferase, EC 2.6.1.1
   2-Oxoglutarate + (2S,4R)-2-amino-4-hydroxypentanedioate <=> L-Glutamate + (2R)-2-hydroxy-4-oxopentanedioate  (cytosol)
   Genes: scaffold00003_147055_145904